MapMan bin: RNA processing > pre-mRNA splicing > spliceosome-associated non-snRNP factor activities > SMU splicing factor complex > component SMU2
Species: Musa acuminata
Database: MapMan bin assignment (PLAZA 5.0)
Identifier: 16.2.6.10.2
Parent bin: RNA processing > pre-mRNA splicing > spliceosome-associated non-snRNP factor activities > SMU splicing factor complex

Genes assigned to this bin (1):
- Ma02_g02030
